MapMan bin: Chromatin organisation > DNA methylation > ROS1-mediated DNA demethylation
Species: Davidia involucrata
Database: MapMan bin assignment (PLAZA 5.0)
Identifier: 12.5.3
Parent bin: Chromatin organisation > DNA methylation
Child terms with annotated genes: Chromatin organisation > DNA methylation > ROS1-mediated DNA demethylation > methylcytosine-specific DNA glycosylase (ROS1) (4); Chromatin organisation > DNA methylation > ROS1-mediated DNA demethylation > ROS1-recruitment complex (9)

Chromatin organisation > DNA methylation > ROS1-mediated DNA demethylation > methylcytosine-specific DNA glycosylase (ROS1) (4):
- Dinv20843
- Dinv21259
- Dinv29423
- Dinv30660

Chromatin organisation > DNA methylation > ROS1-mediated DNA demethylation > ROS1-recruitment complex (9):
Dinv31299, Dinv40270, Dinv06143, Dinv37491, Dinv06145, Dinv38807, Dinv18351, Dinv12032, Dinv14976
